Organism: Sequoiadendron giganteum
Source: MapMan bin assignment (PLAZA 5.0)

Genes assigned to this bin (1):
- SEGI_40718

MapMan bin: Protein homeostasis > proteolysis > metallopeptidase activities > M48 families > zinc metalloprotease (OMA1)
Identifier: 19.4.5.5.3
Parent bin: Protein homeostasis > proteolysis > metallopeptidase activities > M48 families
